Organism: Elaeis guineensis
Source: OilpalmCyc enzyme list, placed on PMN pathways by enzyme name (computationally predicted pathway/genome database)

Reactions in order:
1. hν [cytosol] + a reduced plastocyanin [in] + an oxidized ferredoxin [iron-sulfur] cluster [out] => an oxidized plastocyanin [in] + a reduced ferredoxin [iron-sulfur] cluster [out] (EC 1.97.1.12)
   enzyme: photosystem I, encoded by p5.00_sc17626_p0001, p5.00_sc00161_p0009, p5.00_sc00012_p0090, p5.00_sc00185_p0005, p5.00_sc00198_p0039, p5.00_sc00002_p0456, p5.00_sc00360_p0023
   follows step 3
2. 2 reduced ferredoxin [iron-sulfur] cluster [out] + 6 H+ [out] + a plastoquinone => 4 H+ + 2 oxidized ferredoxin [iron-sulfur] cluster [out] + a plastoquinol (EC 7.1.1.10)
   no enzyme is linked to this step in the database
3. a plastoquinol + 2 oxidized plastocyanin [in] + 2 H+ [out] => a plastoquinone + 4 H+ [in] + 2 reduced plastocyanin [in] (EC 7.1.1.6)
   enzyme: plastoquinol-plastocyanin reductase, encoded by p5.00_sc00175_p0031

Genes (8): p5.00_sc17626_p0001, p5.00_sc00161_p0009, p5.00_sc00012_p0090, p5.00_sc00185_p0005, p5.00_sc00198_p0039, p5.00_sc00002_p0456, p5.00_sc00360_p0023, p5.00_sc00175_p0031

Pathway name: cyclic electron flow

Identifier: PWY-8270
Pathway class: Electron Transfer Chains; Photosynthesis
Expected taxonomic range: Cyanobacteriota; Dictyochophyceae; Glaucocystophyceae; Chlorarachniophyceae; Raphidophyceae; Eustigmatophyceae; Dinophyceae; Chromerida; Bacillariophyta; Cryptophyta; Haptophyceae; Xanthophyceae; Chlorophyta; Euglenozoa; Rhodophyta; Phaeophyceae; Chrysophyceae; Bacteria; Viridiplantae

Summary (from the reference record of this pathway):
The aerobic photosynthesis pathway generates two main products: proton motive force (which is translated to ATP production by ATP synthase) and NADPH. When the ATP supply drops and the level of NADPH rises, plant chloroplasts and cyanobacteria can shift to an alternative pathway that bypasses photosystem II, called "cyclic electron flow". In this pathway the electrons generated by photosystem I are transferred to ferredoxin, just like they are in regular photosynthesis. However, instead of transferring those electrons to EC 1.18.1.2, which results in NADPH production, the ferredoxin transfers the electrons to the NDH-1 complex, which returns them to the plastoquinone pool. Plastoquinol delivers the elelctrons to EC 7.1.1.6 (known better as the cytochrome b6f complex), which generates proton motive force due to the Q-cycle and transfers the electrons to plastocyanin. Plastocyanin delivers the electron back to photosystem I, closing the cycle. The truncated cycle bypasses NADPH production, but generates ATP due to the proton motive force generated by EC 7.1.1.6.
